L-valine biosynthesis in Gordonia neofelifaecis NRRL B-59395

Class: Amino-acid biosynthesis. Proteins placed by automatic annotation (unreviewed entries).

Sub-pathway: L-valine from pyruvate
Step 1 of 4: acetolactate synthase (EC 2.2.1.6). Genes: SCNU_01270 (F1YEY2), ilvH (SCNU_01275, F1YEY3), SCNU_05461 (F1YGX4), SCNU_09461 (F1YJ18), SCNU_11920 (F1YK67)
  2 pyruvate + H(+) = (2S)-2-acetolactate + CO2 [RHEA:25249]
Step 2 of 4: ketol-acid reductoisomerase (NADP(+)) (EC 1.1.1.86); ketol-acid reductoisomerase [NAD(P)(+)] (EC 1.1.1.383). Genes: ilvC (SCNU_01280, F1YEY4)
  (2R)-2,3-dihydroxy-3-methylbutanoate + NADP(+) = (2S)-2-acetolactate + NADPH + H(+) [RHEA:22068]
  (2R,3R)-2,3-dihydroxy-3-methylpentanoate + NADP(+) = (S)-2-ethyl-2-hydroxy-3-oxobutanoate + NADPH + H(+) [RHEA:13493]
Step 3 of 4: dihydroxy-acid dehydratase (EC 4.2.1.9). Genes: ilvD (SCNU_01250, F1YEX9)
  (2R,3R)-2,3-dihydroxy-3-methylpentanoate = (S)-3-methyl-2-oxopentanoate + H2O [RHEA:27694]
  (2R)-2,3-dihydroxy-3-methylbutanoate = 3-methyl-2-oxobutanoate + H2O [RHEA:24809]
Step 4 of 4: branched-chain-amino-acid transaminase (EC 2.6.1.42). Genes: SCNU_06170 (F1YHG6)
  L-leucine + 2-oxoglutarate = 4-methyl-2-oxopentanoate + L-glutamate [RHEA:18321]
  L-valine + 2-oxoglutarate = 3-methyl-2-oxobutanoate + L-glutamate [RHEA:24813]
  L-isoleucine + 2-oxoglutarate = (S)-3-methyl-2-oxopentanoate + L-glutamate [RHEA:24801]
